2219225.11 (emmamglass/ProbioticsAndWomensHealth): Pyrimidine metabolism
Organism: Pseudomonas asiatica
77 reactions and 74 genes.
The model file names no subsystems; reactions are grouped by the subsystem or pathway that their identifiers have in BiGG, VMH, KEGG or MetaCyc, so a group may be only a fragment of its pathway.
Gene identifiers with a prefix, such as aff:H3L97_02205, appear to be sequence matches in KEGG and can belong to other species.

1. (Z)-3-ureidoacrylate-peracid amidohydrolase (rxn16794_c), EC 3.5.1.-, 3.5.1.110
   (2Z)-3-(carbamoylamino)prop-2-eneperoxoic acid + H2O <-> (2Z)-3-aminoprop-2-eneperoxoic acid + Carbamate + H+  (cytosol)
   Genes: aff:H3L97_02205 or rrt:4535765_03099 or tpro:Ga0080559_TMP4370

2. Ureidoacrylate Amidohydrolase (rxn16826_c), EC 3.5.1.110
   (2Z)-3-(carbamoylamino)prop-2-enoate + H2O -> (2Z)-3-aminoprop-2-enoate + H+ + Carbamate  (cytosol)
   Genes: aff:H3L97_02205 or rrt:4535765_03099 or tpro:Ga0080559_TMP4370

3. CARBPSYN-RXN (rxn38060_c), EC 6.3.5.5
   L-Glutamine + H2O + 2 ATP + H2CO3 -> L-Glutamate + 2 ADP + Phosphate + 2 H+ + Carbamoylphosphate  (cytosol)
   Genes: ppuh:B479_22960 or haxi:HAALTHF_04080n or ppt:PPS_4570

4. ASPCARBTRANS-RXN (rxn35448_c), EC 2.1.3.2
   L-Aspartate + Carbamoylphosphate -> N-Carbamoyl-L-aspartate + Phosphate + H+  (cytosol)
   Genes: ppuh:B479_24455

5. Dihydroorotase (rxn35449_c), EC 3.5.2.3
   H+ + N-Carbamoyl-L-aspartate <-> H2O + S-Dihydroorotate  (cytosol)
   Genes: ppuh:B479_24460 or ppuh:B479_20895

6. (S)-Dihydroorotate:Nad+ Oxidoreductase (rxn01361_c), EC 1.3.1.14, 1.3.3.2
   S-Dihydroorotate + NAD <-> NADH + H+ + Orotate  (cytosol)
   Genes: asc:ASAC_0967 or dka:DKAM_0474

7. OPRT (rxn38243_c), EC 2.4.2.10
   Orotidylic acid + PPi + H+ <-> Orotate + PRPP  (cytosol)
   Genes: thet:F1847_00465 or ppu:PP_5291

8. UMP diphosphorylase (rxn29942_c), EC 2.4.2.9
   Uracil + PRPP -> PPi + H+ + UMP  (cytosol)
   Genes: ppuh:B479_24450 or ppuh:B479_04225

9. Ump Kinase (rxn32095_c), EC 2.7.4.14, 2.7.4.22, 2.7.4.4
   UMP + ATP + H+ <-> ADP + UDP  (cytosol)
   Genes: ppu:PP_1593 or ppuh:B479_06850

10. Rxnqt-4150 (rxn31059_c), EC 3.1.3.5
   H2O + UMP -> Uridine + Phosphate  (cytosol)
   Genes: bana:BARAN1_0251 or mdv:C5Q96_06450 or fpla:A4U99_16375 or ppt:PPS_0252 or dba:Dbac_1176 or ppuh:B479_10770 or nmk:CHR53_23625 or ppt:PPS_1214 or vim:GWK91_15975 or hip:CGSHiEE_04680

11. ITP:uridine 5'-phosphotransferase (rxn00715_c), EC 2.7.1.48
   ITP + Uridine <-> IDP + H+ + UMP  (cytosol)
   Genes: djj:COP05_03410

12. ITP:cytidine 5'-phosphotransferase (rxn00707_c), EC 2.7.1.48
   ITP + Cytidine <-> CMP + H+ + IDP  (cytosol)
   Genes: djj:COP05_03410

13. dUTP:uridine 5'-phosphotransferase (rxn01679_c), EC 2.7.1.48
   dUTP + Uridine <-> H+ + UMP + dUDP  (cytosol)
   Genes: djj:COP05_03410

14. dGTP:uridine 5'-phosphotransferase (rxn01370_c), EC 2.7.1.48
   dGTP + Uridine <-> H+ + UMP + dGDP  (cytosol)
   Genes: djj:COP05_03410

15. GTP:uridine 5'-phosphotransferase (rxn38833_c), EC 2.7.1.48
   GTP + Uridine <-> GDP + H+ + UMP  (cytosol)
   Genes: djj:COP05_03410

16. UTP:uridine 5'-phosphotransferase (rxn00712_c), EC 2.7.1.48
   UTP + Uridine <-> UDP + H+ + UMP  (cytosol)
   Genes: djj:COP05_03410

17. dCTP:uridine 5'-phosphotransferase (rxn01674_c), EC 2.7.1.48
   Uridine + dCTP <-> H+ + UMP + dCDP  (cytosol)
   Genes: djj:COP05_03410

18. dTTP:uridine 5'-phosphotransferase (rxn01516_c), EC 2.7.1.48
   Uridine + TTP <-> H+ + UMP + dTDP  (cytosol)
   Genes: djj:COP05_03410

19. ATP:uridine 5'-phosphotransferase (rxn38831_c), EC 2.7.1.48
   ATP + Uridine <-> ADP + H+ + UMP  (cytosol)
   Genes: djj:COP05_03410

20. dATP:uridine 5'-phosphotransferase (rxn01129_c), EC 2.7.1.48
   dATP + Uridine <-> H+ + UMP + dADP  (cytosol)
   Genes: djj:COP05_03410

21. dATP:cytidine 5'-phosphotransferase (rxn01128_c), EC 2.7.1.48
   dATP + Cytidine <-> CMP + H+ + dADP  (cytosol)
   Genes: djj:COP05_03410

22. dTTP:cytidine 5'-phosphotransferase (rxn01515_c), EC 2.7.1.48
   TTP + Cytidine <-> dTDP + CMP + H+  (cytosol)
   Genes: djj:COP05_03410

23. Thymidylate Kinase (rxn33672_c), EC 2.7.4.12, 2.7.4.13, 2.7.4.9
   ATP + H+ + dTMP <-> ADP + dTDP  (cytosol)
   Genes: fal:FRAAL2706 or gai:IMCC3135_28605 or ppuh:B479_07505 or fri:FraEuI1c_0317 or erz:ER308_07000

24. Dtdp Phosphotransferase (rxn32898_c), EC 2.7.4.6
   ATP + dTDP <-> ADP + TTP  (cytosol)
   Genes: ppt:PPS_0915

25. 2'-Deoxycytidine diphosphate:oxidized-thioredoxin 2'-oxidoreductase (rxn30430_c), EC 1.17.4.1
   CDP + trdrd <-> dCDP + H2O + trdox  (cytosol)
   Genes: ppuh:B479_20485 or hdh:G5B40_05200 or ppuh:B479_20480

26. dCTP:cytidine 5'-phosphotransferase (rxn01705_c), EC 2.7.1.48
   dCTP + Cytidine <-> CMP + H+ + dCDP  (cytosol)
   Genes: djj:COP05_03410

27. Dcdp Phosphotransferase (rxn32308_c), EC 2.7.4.6
   ATP + dCDP <-> ADP + dCTP  (cytosol)
   Genes: ppt:PPS_0915

28. Dctp Deaminase (rxn32567_c), EC 3.5.4.13
   H2O + H+ + dCTP <-> NH3 + dUTP  (cytosol)
   Genes: ppg:PputGB1_4312

29. dUTP:cytidine 5'-phosphotransferase (rxn01706_c), EC 2.7.1.48
   dUTP + Cytidine <-> CMP + H+ + dUDP  (cytosol)
   Genes: djj:COP05_03410

30. 2'-Deoxyuridine 5'-diphosphate:oxidized-thioredoxin (rxn30431_c), EC 1.17.4.1
   UDP + trdrd <-> dUDP + H2O + trdox  (cytosol)
   Genes: ppuh:B479_20485 or hdh:G5B40_05200 or ppuh:B479_20480

31. ATP:dUMP phosphotransferase (rxn30447_c), EC 2.7.4.4, 2.7.4.9
   ATP + H+ + dUMP <-> ADP + dUDP  (cytosol)
   Genes: fal:FRAAL2706 or gai:IMCC3135_28605 or ppuh:B479_07505 or fri:FraEuI1c_0317 or erz:ER308_07000

32. Dudp Phosphotransferase (rxn33340_c), EC 2.7.4.6
   ATP + dUDP <-> ADP + dUTP  (cytosol)
   Genes: ppt:PPS_0915

33. Dutp Pyrophosphatase (rxn32257_c), EC 3.6.1.19, 3.6.1.23
   H2O + dUTP -> PPi + 2 H+ + dUMP  (cytosol)
   Genes: ppuh:B479_26175 or apo:Arcpr_1850 or cst:CLOST_0588 or ppuh:B479_24970 or aaxa:NCTC10138_00612

34. 5'-Nucleotidase (Dump) (rxn29956_c), EC 3.1.3.5
   dUMP + H2O -> Deoxyuridine + Phosphate  (cytosol)
   Genes: bana:BARAN1_0251 or mdv:C5Q96_06450 or fpla:A4U99_16375 or ppt:PPS_0252 or dba:Dbac_1176 or ppuh:B479_10770 or nmk:CHR53_23625 or ppt:PPS_1214 or vim:GWK91_15975 or hip:CGSHiEE_04680

35. deoxyuridine:orthophosphate 2-deoxy-D-ribosyltransferase (rxn01799_c), EC 2.4.2.1, 2.4.2.23, 2.4.2.3
   Phosphate + Deoxyuridine <-> Uracil + deoxyribose-1-phosphate  (cytosol)
   Genes: apv:Apar_0977

36. 5,6-Dihydrouracil:NAD+ oxidoreductase (rxn00719_c), EC 1.3.1.1
   Hydrouracil + NAD <-> NADH + H+ + Uracil  (cytosol)
   Genes: ppuh:B479_17140 or ppuh:B479_17145

37. Uridine:Phosphate Alpha-D-Ribosyltransferase (rxn01366_c), EC 2.4.2.2, 2.4.2.3
   Phosphate + Uridine <-> Uracil + Ribose 1-phosphate  (cytosol)
   Genes: ppw:PputW619_3567

38. Cytidine:orthophosphate alpha-D-ribosyltransferase (rxn01648_c), EC 2.4.2.2
   Cytosine + Ribose 1-phosphate -> Phosphate + Cytidine  (cytosol)
   Genes: ppw:PputW619_3567

39. UTP:cytidine 5'-phosphotransferase (rxn00368_c), EC 2.7.1.48
   UTP + Cytidine <-> UDP + CMP + H+  (cytosol)
   Genes: djj:COP05_03410

40. dGTP:cytidine 5'-phosphotransferase (rxn01510_c), EC 2.7.1.48
   dGTP + Cytidine <-> CMP + H+ + dGDP  (cytosol)
   Genes: djj:COP05_03410

41. ATP:cytidine 5'-phosphotransferase (rxn00365_c), EC 2.7.1.-, 2.7.1.213, 2.7.1.48
   ATP + Cytidine <-> ADP + CMP + H+  (cytosol)
   Genes: djj:COP05_03410

42. GTP:cytidine 5'-phosphotransferase (rxn00369_c), EC 2.7.1.-, 2.7.1.48
   GTP + Cytidine <-> GDP + CMP + H+  (cytosol)
   Genes: djj:COP05_03410

43. Thymidine:Phosphate Deoxy-Alpha-D-Ribosyltransferase (rxn01146_c), EC 2.4.2.2, 2.4.2.4
   Phosphate + Thymidine <-> deoxyribose-1-phosphate + Thymine  (cytosol)
   Genes: ppw:PputW619_3567

44. 5,6-Dihydrothymine:NAD+ oxidoreductase (rxn01027_c), EC 1.3.1.1
   Dihydrothymine + NAD <-> Thymine + NADH + H+  (cytosol)
   Genes: ppuh:B479_17140 or ppuh:B479_17145

45. 5-Methylcytosine aminohydrolase (rxn01025_c), EC 3.5.4.1
   5-Methylcytosine + H2O + H+ <-> Thymine + NH3  (cytosol)
   Genes: ppuh:B479_13355

46. 5,10-Methylenetetrahydrofolate:dUMP C-methyltransferase (rxn32556_c), EC 2.1.1.45
   5-10-Methylenetetrahydrofolate + dUMP -> dTMP + Dihydrofolate  (cytosol)
   Genes: ppt:PPS_4989

47. 5'-nucleotidase (dTMP) (rxn29955_c), EC 3.1.3.35, 3.1.3.5
   dTMP + H2O -> Thymidine + Phosphate  (cytosol)
   Genes: bana:BARAN1_0251 or mdv:C5Q96_06450 or fpla:A4U99_16375 or ppt:PPS_0252 or dba:Dbac_1176 or ppuh:B479_10770 or nmk:CHR53_23625 or ppt:PPS_1214 or vim:GWK91_15975 or hip:CGSHiEE_04680

48. Thioredoxin Reductase (Nadph) (rxn32758_c), EC 1.6.4.5, 1.8.1.9
   NADPH + H+ + trdox <-> NADP + trdrd  (cytosol)
   Genes: fae:FAES_1152 or bgw:VE98_C0001G0482 or git:C6V83_10585 or sali:L593_11230 or ipo:Ilyop_2474 or mhib:MHIB_16910 or acti:UA75_19430

49. dCTP nucleotidohydrolase (rxn01222_c), EC 3.6.1.12, 3.6.1.65, 3.6.1.9
   dCTP + H2O -> PPi + 2 H+ + dCMP  (cytosol)
   Genes: sulf:CAP31_09545

50. 5'-Nucleotidase (Dcmp) (rxn29952_c), EC 3.1.3.-, 3.1.3.5
   dCMP + H2O -> Deoxycytidine + Phosphate  (cytosol)
   Genes: bana:BARAN1_0251 or mdv:C5Q96_06450 or fpla:A4U99_16375 or ppt:PPS_0252 or dba:Dbac_1176 or ppuh:B479_10770 or nmk:CHR53_23625 or ppt:PPS_1214 or vim:GWK91_15975 or hip:CGSHiEE_04680

51. Cytidylate Kinase (rxn28376_c), EC 2.7.4.14, 2.7.4.25
   ATP + H+ + dCMP <-> ADP + dCDP  (cytosol)
   Genes: ppuh:B479_06850

52. dCDP nucleotidohydrolase (rxn01221_c), EC 3.6.1.12, 3.6.1.6
   H2O + dCDP -> Phosphate + 2 H+ + dCMP  (cytosol)
   Genes: sulf:CAP31_09545

53. (S)-dihydroorotate:quinone oxidoreductase (rxn31423_c), EC 1.3.5.2
   S-Dihydroorotate + Chinone <-> Orotate + Quinol  (cytosol)
   Genes: ppuh:B479_08090

54. P1,P4-Bis(5'-Uridyl)-Tetraphosphate Uridylohydrolase (rxn00714_c), EC 3.6.1.17
   UppppU + H2O -> UTP + H+ + UMP  (cytosol)
   Genes: ccai:NAS2_1117

55. CTP synthase (rxn33242_c), EC 6.3.4.2
   H2O + ATP + L-Glutamine + UTP -> ADP + Phosphate + L-Glutamate + CTP + 2 H+  (cytosol)
   Genes: ppt:PPS_1204

56. CTP aminohydrolase (rxn00407_c), EC 3.5.4.13
   H2O + CTP + H+ <-> NH3 + UTP  (cytosol)
   Genes: ppg:PputGB1_4312

57. Utp:Ammonia Ligase (Adp-Forming) (rxn32058_c), EC 6.3.4.2
   ATP + NH3 + UTP -> ADP + Phosphate + CTP + 2 H+  (cytosol)
   Genes: ppt:PPS_1204

58. ATP:CDP phosphotransferase (rxn32981_c), EC 2.7.4.6
   ATP + CDP <-> ADP + CTP  (cytosol)
   Genes: ppt:PPS_0915

59. Ctp Diphosphohydrolase (Diphosphate-Forming) (rxn00367_c), EC 3.6.1.-, 3.6.1.65, 3.6.1.8
   CTP + H2O -> PPi + CMP + 2 H+  (cytosol)
   Genes: ppuh:B479_06325

60. ATP:UDP phosphotransferase (rxn33550_c), EC 2.7.4.6
   ATP + UDP <-> ADP + UTP  (cytosol)
   Genes: ppt:PPS_0915

61. Uridine triphosphate pyrophosphohydrolase (rxn00463_c), EC 3.6.1.19, 3.6.1.8
   H2O + UTP -> PPi + 2 H+ + UMP  (cytosol)
   Genes: ppuh:B479_06325

62. Cytidine-5'-Monophosphate Phosphohydrolase (rxn32982_c), EC 3.1.3.5, 3.1.3.91
   H2O + CMP -> Cytidine + Phosphate  (cytosol)
   Genes: bana:BARAN1_0251 or mdv:C5Q96_06450 or fpla:A4U99_16375 or ppt:PPS_0252 or dba:Dbac_1176 or ppuh:B479_10770 or nmk:CHR53_23625 or ppt:PPS_1214 or vim:GWK91_15975 or hip:CGSHiEE_04680

63. 3-Hydroxypropionate:Nadp+ Oxidoreductase (rxn16149_c), EC 1.1.1.-, 1.1.1.298
   Hydracrylic acid + NADP <-> 3-Oxopropanoate + NADPH + H+  (cytosol)
   Genes: paut:Pdca_35640 or strn:SNAG_0426 or hqi:H9L05_18925 or ppuh:B479_02925 or hch:HCH_01977

64. Cytidine-5'-Monophosphate Phosphoribohydrolase (rxn15049_c), EC 3.2.2.10
   H2O + CMP <-> Cytosine + alpha-D-Ribose 5-phosphate  (cytosol)
   Genes: ppuh:B479_15705 or esc:Entcl_0924

65. Cytosine aminohydrolase (rxn00717_c), EC 3.5.4.1
   H2O + H+ + Cytosine -> NH3 + Uracil  (cytosol)
   Genes: ppuh:B479_13355

66. ODCase (rxn38244_c), EC 4.1.1.23
   H+ + Orotidylic acid -> CO2 + UMP  (cytosol)
   Genes: ppuh:B479_07025

67. Atp:2'-Deoxy-5-Hydroxymethylcytidine-5'-Diphosphate Phosphotransferase (rxn00107_c), EC 2.7.4.6
   2'-Deoxy-5-hydroxymethylcytidine-5'-diphosphate + ATP <-> 2'-Deoxy-5-hydroxymethylcytidine-5'-triphosphate + ADP  (cytosol)
   Genes: ppt:PPS_0915

68. 2',3'-Cyclic UMP 3'-nucleotidohydrolase (rxn19341_c), EC 3.1.4.16
   2',3'-Cyclic UMP + H2O <-> 3'-UMP + H+  (cytosol)
   Genes: nmk:CHR53_23625 or vim:GWK91_15975

69. 3'-nucleotidase (3'-UMP) (rxn17767_c), EC 3.1.3.6
   H2O + 3'-UMP -> Phosphate + Uridine  (cytosol)
   Genes: nmk:CHR53_23625 or vim:GWK91_15975

70. 2',3'-Cyclic CMP 3'-nucleotidohydrolase (rxn19340_c), EC 3.1.4.16
   2',3'-Cyclic CMP + H2O <-> 3'-CMP + H+  (cytosol)
   Genes: nmk:CHR53_23625 or vim:GWK91_15975

71. 3'-nucleotidase (3'-cMP) (rxn17766_c), EC 3.1.3.6
   H2O + 3'-CMP -> Phosphate + Cytidine  (cytosol)
   Genes: nmk:CHR53_23625 or vim:GWK91_15975

72. Dihydropyrimidinase (rxn31924_c), EC 3.5.2.2
   H2O + Hydrouracil <-> H+ + 3-Ureidopropanoate  (cytosol)
   Genes: ppt:PPS_3441

73. Beta-ureidopropionase (rxn33392_c), EC 3.5.1.6
   3-Ureidopropanoate + H2O + 2 H+ -> CO2 + NH3 + beta-Alanine  (cytosol)
   Genes: blz:BLGT_02085 or ppuh:B479_10860 or pbj:VN24_09585 or ppuh:B479_17125

74. 5,6-Dihydrothymine amidohydrolase (rxn02190_c), EC 3.5.2.2
   H2O + Dihydrothymine <-> 3-Ureidoisobutyrate + H+  (cytosol)
   Genes: ppt:PPS_3441

75. 3-Ureidoisobutyrate amidohydrolase (rxn15490_c), EC 3.5.1.6
   3-Ureidoisobutyrate + H2O + 2 H+ -> L-3-Amino-isobutyrate + CO2 + NH3  (cytosol)
   Genes: blz:BLGT_02085 or ppuh:B479_10860 or pbj:VN24_09585 or ppuh:B479_17125

76. Cytidylate Kinase (rxn27766_c), EC 2.7.4.14, 2.7.4.25
   ATP + CMP + H+ <-> ADP + CDP  (cytosol)
   Genes: ppuh:B479_06850

77. Udpglucose Pyrophosphohydrolase (rxn29978_c), EC 3.6.1.45, 3.6.1.8, 3.6.1.9
   H2O + UDP-glucose -> 2 H+ + Glucose-1-phosphate + UMP  (cytosol)
   Genes: ppuh:B479_06325